# Lipoic acid metabolism - Methylocystis sp. MJC1
KEGG pathway memc00785
Organism: Methylocystis sp. MJC1 (Prokaryotes > Bacteria > Alphaproteobacteria > Methylocystis)
Genes are placed on KEGG's reference pathway by orthology. The organism may not use every step.
Only part of this genome's gene assignments is listed here.
Class: Metabolism > Metabolism of cofactors and vitamins

Lipoic acid biosynthesis, plants and bacteria, octanoyl-ACP => dihydrolipoyl-E2/H (module M00881, complete in this genome)
1) Octanoyl-[acp] => [Lipoyl-carrier protein E2]-N6-octanoyl-L-lysine. Octanoyl-[acp] + Lipoyl-carrier protein E2 <=> [Lipoyl-carrier protein E2]-N6-octanoyl-L-lysine + Acyl-carrier protein (R12427, EC 2.3.1.181). Catalysed by lipoyl(octanoyl) transferase: lipB (OGR47_11410).
2) [Lipoyl-carrier protein E2]-N6-octanoyl-L-lysine => Enzyme N6-(dihydrolipoyl)lysine. [Lipoyl-carrier protein E2]-N6-octanoyl-L-lysine + [Fe-S] cluster scaffold protein carrying a [4Fe-4S]2+ cluster + 2 S-Adenosyl-L-methionine + 2 Reduced [2Fe-2S] ferredoxin + 8 H+ <=> Enzyme N6-(dihydrolipoyl)lysine + [Fe-S] cluster scaffold protein + 2 Hydrogen sulfide + 4 Fe2+ + 2 L-Methionine + 2 5'-Deoxyadenosine + 2 Oxidized [2Fe-2S] ferredoxin (R12423, EC 2.8.1.8). Catalysed by lipoyl synthase: lipA (OGR47_09810).
3) From the substrate of step 1: Octanoyl-[acp] => [Glycine cleavage system H]-N6-octanoyl-L-lysine. Octanoyl-[acp] + Glycine cleavage system H <=> [Glycine cleavage system H]-N6-octanoyl-L-lysine + Acyl-carrier protein (R12428, EC 2.3.1.181). Catalysed by lipoyl(octanoyl) transferase: lipB.
4) [Glycine cleavage system H]-N6-octanoyl-L-lysine => Dihydrolipoylprotein. [Glycine cleavage system H]-N6-octanoyl-L-lysine + [Fe-S] cluster scaffold protein carrying a [4Fe-4S]2+ cluster + 2 S-Adenosyl-L-methionine + 2 Reduced [2Fe-2S] ferredoxin + 8 H+ <=> Dihydrolipoylprotein + [Fe-S] cluster scaffold protein + 2 Hydrogen sulfide + 4 Fe2+ + 2 L-Methionine + 2 5'-Deoxyadenosine + 2 Oxidized [2Fe-2S] ferredoxin (R12424, EC 2.8.1.8). Catalysed by lipoyl synthase: lipA.

Glycine cleavage system (module M00621, complete in this genome)
1) Glycine + Lipoylprotein <=> [Protein]-S8-aminomethyldihydrolipoyllysine + CO2 (R03425, EC 1.4.4.2). Catalysed by glycine cleavage system P protein (glycine dehydrogenase) subunit 1: gcvPA (OGR47_01015); glycine cleavage system P protein (glycine dehydrogenase) subunit 2: gcvPB (OGR47_01010).
2) [Protein]-S8-aminomethyldihydrolipoyllysine + Tetrahydrofolate <=> Dihydrolipoylprotein + 5,10-Methylenetetrahydrofolate + Ammonia (R04125, EC 2.1.2.10). Catalysed by glycine cleavage system T protein (aminomethyltransferase): gcvT (OGR47_01025).
3) Dihydrolipoylprotein <=> Lipoylprotein. Dihydrolipoylprotein + NAD+ <=> Lipoylprotein + NADH + H+ (R03815, EC 1.8.1.4). Catalysed by dihydrolipoyl dehydrogenase: lpdA (OGR47_05730), lpdA (OGR47_14750).
4) From the substrate of step 2: Glycine + Tetrahydrofolate => Ammonia + 5,10-Methylenetetrahydrofolate. Glycine + Tetrahydrofolate + NAD+ <=> 5,10-Methylenetetrahydrofolate + Ammonia + CO2 + NADH + H+ (R01221, EC 1.4.1.27). Catalysed by glycine cleavage system P protein (glycine dehydrogenase) subunit 1: gcvPA; glycine cleavage system P protein (glycine dehydrogenase) subunit 2: gcvPB; dihydrolipoyl dehydrogenase: lpdA; glycine cleavage system T protein (aminomethyltransferase): gcvT; glycine cleavage system H protein: gcvH (OGR47_01020).

Further reactions
- Pyruvate + Thiamin diphosphate => 2-(alpha-Hydroxyethyl)thiamine diphosphate. Pyruvate + Thiamin diphosphate <=> 2-(alpha-Hydroxyethyl)thiamine diphosphate + CO2 (R00014, EC 1.2.4.1). Catalysed by pyruvate dehydrogenase E1 component subunit alpha: pdhA (OGR47_09515); pyruvate dehydrogenase E1 component subunit beta: OGR47_09520.
- 2-(alpha-Hydroxyethyl)thiamine diphosphate + Enzyme N6-(lipoyl)lysine <=> [Dihydrolipoyllysine-residue acetyltransferase] S-acetyldihydrolipoyllysine + Thiamin diphosphate (R03270, EC 1.2.4.1). Catalysed by pyruvate dehydrogenase E1 component subunit alpha: pdhA; pyruvate dehydrogenase E1 component subunit beta: OGR47_09520.
- Enzyme N6-(dihydrolipoyl)lysine <=> Enzyme N6-(lipoyl)lysine. Enzyme N6-(dihydrolipoyl)lysine + NAD+ <=> Enzyme N6-(lipoyl)lysine + NADH + H+ (R07618, EC 1.8.1.4). Catalysed by dihydrolipoyl dehydrogenase: lpdA.
- Links Enzyme N6-(dihydrolipoyl)lysine + 2-Methylpropanoyl-CoA and [Dihydrolipoyllysine-residue (2-methylpropanoyl)transferase] S-(2-methylpropanoyl)dihydrolipoyllysine. 2-Methylpropanoyl-CoA + Enzyme N6-(dihydrolipoyl)lysine <=> CoA + [Dihydrolipoyllysine-residue (2-methylpropanoyl)transferase] S-(2-methylpropanoyl)dihydrolipoyllysine (R02662, EC 2.3.1.168). Catalysed by 2-oxoisovalerate dehydrogenase E2 component (dihydrolipoyl transacylase): OGR47_15685.
- Links Enzyme N6-(dihydrolipoyl)lysine + (S)-2-Methylbutanoyl-CoA and [Dihydrolipoyllysine-residue (2-methylpropanoyl)transferase] S-(2-methylbutanoyl)dihydrolipoyllysine. (S)-2-Methylbutanoyl-CoA + Enzyme N6-(dihydrolipoyl)lysine <=> CoA + [Dihydrolipoyllysine-residue (2-methylpropanoyl)transferase] S-(2-methylbutanoyl)dihydrolipoyllysine (R03174, EC 2.3.1.168). Catalysed by 2-oxoisovalerate dehydrogenase E2 component (dihydrolipoyl transacylase): OGR47_15685.
- Links Enzyme N6-(dihydrolipoyl)lysine + 3-Methylbutanoyl-CoA and [Dihydrolipoyllysine-residue (2-methylpropanoyl)transferase] S-(3-methylbutanoyl)dihydrolipoyllysine. 3-Methylbutanoyl-CoA + Enzyme N6-(dihydrolipoyl)lysine <=> CoA + [Dihydrolipoyllysine-residue (2-methylpropanoyl)transferase] S-(3-methylbutanoyl)dihydrolipoyllysine (R04097, EC 2.3.1.168). Catalysed by 2-oxoisovalerate dehydrogenase E2 component (dihydrolipoyl transacylase): OGR47_15685.
- 2-Oxoglutarate + Thiamin diphosphate => 3-Carboxy-1-hydroxypropyl-ThPP. 2-Oxoglutarate + Thiamin diphosphate <=> 3-Carboxy-1-hydroxypropyl-ThPP + CO2 (R00621, EC 1.2.4.2). Catalysed by 2-oxoglutarate dehydrogenase E1 component: OGR47_16230.
- 3-Carboxy-1-hydroxypropyl-ThPP + Enzyme N6-(lipoyl)lysine <=> [Dihydrolipoyllysine-residue succinyltransferase] S-succinyldihydrolipoyllysine + Thiamin diphosphate (R03316, EC 1.2.4.2). Catalysed by 2-oxoglutarate dehydrogenase E1 component: OGR47_16230.
- Links Thiamin diphosphate + 3-Methyl-2-oxobutanoic acid and 2-Methyl-1-hydroxypropyl-ThPP. 3-Methyl-2-oxobutanoic acid + Thiamin diphosphate <=> 2-Methyl-1-hydroxypropyl-ThPP + CO2 (R07599, EC 1.2.4.4). Catalysed by 2-oxoisovalerate dehydrogenase E1 component subunit alpha: pdhA (OGR47_15675); 2-oxoisovalerate dehydrogenase E1 component subunit beta: OGR47_15680.
- Links 2-Methyl-1-hydroxypropyl-ThPP + Enzyme N6-(lipoyl)lysine and Thiamin diphosphate + [Dihydrolipoyllysine-residue (2-methylpropanoyl)transferase] S-(2-methylpropanoyl)dihydrolipoyllysine. 2-Methyl-1-hydroxypropyl-ThPP + Enzyme N6-(lipoyl)lysine <=> [Dihydrolipoyllysine-residue (2-methylpropanoyl)transferase] S-(2-methylpropanoyl)dihydrolipoyllysine + Thiamin diphosphate (R07600, EC 1.2.4.4). Catalysed by 2-oxoisovalerate dehydrogenase E1 component subunit alpha: pdhA; 2-oxoisovalerate dehydrogenase E1 component subunit beta: OGR47_15680.
- Links Thiamin diphosphate + 4-Methyl-2-oxopentanoate and 3-Methyl-1-hydroxybutyl-ThPP. 4-Methyl-2-oxopentanoate + Thiamin diphosphate <=> 3-Methyl-1-hydroxybutyl-ThPP + CO2 (R07601, EC 1.2.4.4). Catalysed by 2-oxoisovalerate dehydrogenase E1 component subunit alpha: pdhA; 2-oxoisovalerate dehydrogenase E1 component subunit beta: OGR47_15680.
- Links 3-Methyl-1-hydroxybutyl-ThPP + Enzyme N6-(lipoyl)lysine and Thiamin diphosphate + [Dihydrolipoyllysine-residue (2-methylpropanoyl)transferase] S-(3-methylbutanoyl)dihydrolipoyllysine. 3-Methyl-1-hydroxybutyl-ThPP + Enzyme N6-(lipoyl)lysine <=> [Dihydrolipoyllysine-residue (2-methylpropanoyl)transferase] S-(3-methylbutanoyl)dihydrolipoyllysine + Thiamin diphosphate (R07602, EC 1.2.4.4). Catalysed by 2-oxoisovalerate dehydrogenase E1 component subunit alpha: pdhA; 2-oxoisovalerate dehydrogenase E1 component subunit beta: OGR47_15680.
- Links Thiamin diphosphate + (S)-3-Methyl-2-oxopentanoic acid and 2-Methyl-1-hydroxybutyl-ThPP. (S)-3-Methyl-2-oxopentanoic acid + Thiamin diphosphate <=> 2-Methyl-1-hydroxybutyl-ThPP + CO2 (R07603, EC 1.2.4.4). Catalysed by 2-oxoisovalerate dehydrogenase E1 component subunit alpha: pdhA; 2-oxoisovalerate dehydrogenase E1 component subunit beta: OGR47_15680.
- Links 2-Methyl-1-hydroxybutyl-ThPP + Enzyme N6-(lipoyl)lysine and Thiamin diphosphate + [Dihydrolipoyllysine-residue (2-methylpropanoyl)transferase] S-(2-methylbutanoyl)dihydrolipoyllysine. 2-Methyl-1-hydroxybutyl-ThPP + Enzyme N6-(lipoyl)lysine <=> [Dihydrolipoyllysine-residue (2-methylpropanoyl)transferase] S-(2-methylbutanoyl)dihydrolipoyllysine + Thiamin diphosphate (R07604, EC 1.2.4.4). Catalysed by 2-oxoisovalerate dehydrogenase E1 component subunit alpha: pdhA; 2-oxoisovalerate dehydrogenase E1 component subunit beta: OGR47_15680.
- [Dihydrolipoyllysine-residue succinyltransferase] S-glutaryldihydrolipoyllysine => Enzyme N6-(dihydrolipoyl)lysine + Glutaryl-CoA. Glutaryl-CoA + Enzyme N6-(dihydrolipoyl)lysine <=> CoA + [Dihydrolipoyllysine-residue succinyltransferase] S-glutaryldihydrolipoyllysine (R02571, EC 2.3.1.61). Catalysed by 2-oxoglutarate dehydrogenase E2 component (dihydrolipoamide succinyltransferase): odhB (OGR47_16235).
- [Dihydrolipoyllysine-residue succinyltransferase] S-succinyldihydrolipoyllysine => Succinyl-CoA + Enzyme N6-(dihydrolipoyl)lysine. Succinyl-CoA + Enzyme N6-(dihydrolipoyl)lysine <=> CoA + [Dihydrolipoyllysine-residue succinyltransferase] S-succinyldihydrolipoyllysine (R02570, EC 2.3.1.61). Catalysed by 2-oxoglutarate dehydrogenase E2 component (dihydrolipoamide succinyltransferase): odhB.

Modules complete in this genome
- Glycine cleavage system (M00621)
- Lipoic acid biosynthesis, plants and bacteria, octanoyl-ACP => dihydrolipoyl-E2/H (M00881)
